Fatty acid biosynthesis - Mesobacillus jeotgali
KEGG pathway mjo00061
Organism: Mesobacillus jeotgali (Prokaryotes > Bacteria > Bacilli > Mesobacillus)
Projected from a reference pathway through KEGG orthologs, so not all of it need apply to this organism.
Class: Metabolism > Lipid metabolism

Fatty acid biosynthesis, elongation (module M00083, complete in this genome):
1. Acetyl-[acyl-carrier protein] + Malonyl-[acyl-carrier protein] => Acetoacetyl-[acp]. Acetyl-[acyl-carrier protein] + Malonyl-[acyl-carrier protein] <=> Acetoacetyl-[acp] + CO2 + Acyl-carrier protein (R04355, EC 2.3.1.179). Catalysed by 3-oxoacyl-[acyl-carrier-protein] synthase II: fabF (FOF60_06595).
2. Acetoacetyl-[acp] <=> (3R)-3-Hydroxybutanoyl-[acyl-carrier protein]. (3R)-3-Hydroxybutanoyl-[acyl-carrier protein] + NADP+ <=> Acetoacetyl-[acp] + NADPH + H+ (R04533, EC 1.1.1.100). Catalysed by 3-oxoacyl-[acyl-carrier protein] reductase: fabG (FOF60_06200), fabG (FOF60_08575), FOF60_09090, fabG (FOF60_12365), FOF60_15185.
3. (3R)-3-Hydroxybutanoyl-[acyl-carrier protein] <=> But-2-enoyl-[acyl-carrier protein]. (3R)-3-Hydroxybutanoyl-[acyl-carrier protein] <=> But-2-enoyl-[acyl-carrier protein] + H2O (R04428, EC 4.2.1.59). Catalysed by 3-hydroxyacyl-[acyl-carrier-protein] dehydratase: fabZ (FOF60_23100).
4. But-2-enoyl-[acyl-carrier protein] <=> Butyryl-[acp]. Butyryl-[acp] + NAD+ <=> But-2-enoyl-[acyl-carrier protein] + NADH + H+ (R04429, EC 1.3.1.9). Catalysed by enoyl-[acyl-carrier protein] reductase I: fabI (FOF60_06815); enoyl-[acyl-carrier protein] reductase II: FOF60_09410. Alternatively: Butyryl-[acp] + NADP+ <=> But-2-enoyl-[acyl-carrier protein] + NADPH + H+ (R04430, EC 1.3.1.10, 1.3.1.104). Catalysed by enoyl-[acyl-carrier protein] reductase I: fabI; enoyl-[acyl-carrier protein] reductase III: fabL (FOF60_05100).
5. Butyryl-[acp] + Malonyl-[acyl-carrier protein] => 3-Oxohexanoyl-[acp]. Butyryl-[acp] + Malonyl-[acyl-carrier protein] <=> 3-Oxohexanoyl-[acp] + CO2 + Acyl-carrier protein (R04952, EC 2.3.1.179). Catalysed by 3-oxoacyl-[acyl-carrier-protein] synthase II: fabF.
6. 3-Oxohexanoyl-[acp] <=> (3R)-3-Hydroxyhexanoyl-[acyl-carrier protein]. (3R)-3-Hydroxyhexanoyl-[acyl-carrier protein] + NADP+ <=> 3-Oxohexanoyl-[acp] + NADPH + H+ (R04953, EC 1.1.1.100). Catalysed by 3-oxoacyl-[acyl-carrier protein] reductase: fabG, FOF60_09090, FOF60_15185.
7. (3R)-3-Hydroxyhexanoyl-[acyl-carrier protein] <=> trans-Hex-2-enoyl-[acp]. (3R)-3-Hydroxyhexanoyl-[acyl-carrier protein] <=> trans-Hex-2-enoyl-[acp] + H2O (R04954, EC 4.2.1.59). Catalysed by 3-hydroxyacyl-[acyl-carrier-protein] dehydratase: fabZ.
8. trans-Hex-2-enoyl-[acp] <=> Hexanoyl-[acp]. Hexanoyl-[acp] + NAD+ <=> trans-Hex-2-enoyl-[acp] + NADH + H+ (R04955, EC 1.3.1.9). Catalysed by enoyl-[acyl-carrier protein] reductase I: fabI; enoyl-[acyl-carrier protein] reductase II: FOF60_09410. Alternatively: Hexanoyl-[acp] + NADP+ <=> trans-Hex-2-enoyl-[acp] + NADPH + H+ (R04956, EC 1.3.1.10, 1.3.1.104). Catalysed by enoyl-[acyl-carrier protein] reductase I: fabI; enoyl-[acyl-carrier protein] reductase III: fabL.
9. Hexanoyl-[acp] + Malonyl-[acyl-carrier protein] => 3-Oxooctanoyl-[acp]. Hexanoyl-[acp] + Malonyl-[acyl-carrier protein] <=> 3-Oxooctanoyl-[acp] + CO2 + Acyl-carrier protein (R04957, EC 2.3.1.179). Catalysed by 3-oxoacyl-[acyl-carrier-protein] synthase II: fabF.
10. 3-Oxooctanoyl-[acp] <=> (3R)-3-Hydroxyoctanoyl-[acyl-carrier protein]. (3R)-3-Hydroxyoctanoyl-[acyl-carrier protein] + NADP+ <=> 3-Oxooctanoyl-[acp] + NADPH + H+ (R04536, EC 1.1.1.100). Catalysed by 3-oxoacyl-[acyl-carrier protein] reductase: fabG, FOF60_09090, FOF60_15185.
11. (3R)-3-Hydroxyoctanoyl-[acyl-carrier protein] <=> trans-Oct-2-enoyl-[acp]. (3R)-3-Hydroxyoctanoyl-[acyl-carrier protein] <=> trans-Oct-2-enoyl-[acp] + H2O (R04537, EC 4.2.1.59). Catalysed by 3-hydroxyacyl-[acyl-carrier-protein] dehydratase: fabZ.
12. trans-Oct-2-enoyl-[acp] <=> Octanoyl-[acp]. Octanoyl-[acp] + NAD+ <=> trans-Oct-2-enoyl-[acp] + NADH + H+ (R04958, EC 1.3.1.9). Catalysed by enoyl-[acyl-carrier protein] reductase I: fabI; enoyl-[acyl-carrier protein] reductase II: FOF60_09410. Alternatively: Octanoyl-[acp] + NADP+ <=> trans-Oct-2-enoyl-[acp] + NADPH + H+ (R04959, EC 1.3.1.10, 1.3.1.104). Catalysed by enoyl-[acyl-carrier protein] reductase I: fabI; enoyl-[acyl-carrier protein] reductase III: fabL.
13. Octanoyl-[acp] + Malonyl-[acyl-carrier protein] => 3-Oxodecanoyl-[acp]. Octanoyl-[acp] + Malonyl-[acyl-carrier protein] <=> 3-Oxodecanoyl-[acp] + CO2 + Acyl-carrier protein (R04960, EC 2.3.1.179). Catalysed by 3-oxoacyl-[acyl-carrier-protein] synthase II: fabF.
14. 3-Oxodecanoyl-[acp] <=> (3R)-3-Hydroxydecanoyl-[acyl-carrier protein]. (3R)-3-Hydroxydecanoyl-[acyl-carrier protein] + NADP+ <=> 3-Oxodecanoyl-[acp] + NADPH (R04534, EC 1.1.1.100). Catalysed by 3-oxoacyl-[acyl-carrier protein] reductase: fabG, FOF60_09090, FOF60_15185.
15. (3R)-3-Hydroxydecanoyl-[acyl-carrier protein] <=> trans-Dec-2-enoyl-[acp]. (3R)-3-Hydroxydecanoyl-[acyl-carrier protein] <=> trans-Dec-2-enoyl-[acp] + H2O (R04535, EC 4.2.1.59). Catalysed by 3-hydroxyacyl-[acyl-carrier-protein] dehydratase: fabZ.
16. trans-Dec-2-enoyl-[acp] <=> Decanoyl-[acp]. Decanoyl-[acp] + NAD+ <=> trans-Dec-2-enoyl-[acp] + NADH + H+ (R04961, EC 1.3.1.9). Catalysed by enoyl-[acyl-carrier protein] reductase I: fabI; enoyl-[acyl-carrier protein] reductase II: FOF60_09410. Alternatively: Decanoyl-[acp] + NADP+ <=> trans-Dec-2-enoyl-[acp] + NADPH + H+ (R04962, EC 1.3.1.10, 1.3.1.104). Catalysed by enoyl-[acyl-carrier protein] reductase I: fabI; enoyl-[acyl-carrier protein] reductase III: fabL.
17. Decanoyl-[acp] + Malonyl-[acyl-carrier protein] => 3-Oxododecanoyl-[acp]. Decanoyl-[acp] + Malonyl-[acyl-carrier protein] <=> 3-Oxododecanoyl-[acp] + CO2 + Acyl-carrier protein (R04963, EC 2.3.1.179). Catalysed by 3-oxoacyl-[acyl-carrier-protein] synthase II: fabF.
18. 3-Oxododecanoyl-[acp] <=> (3R)-3-Hydroxydodecanoyl-[acyl-carrier protein]. (3R)-3-Hydroxydodecanoyl-[acyl-carrier protein] + NADP+ <=> 3-Oxododecanoyl-[acp] + NADPH + H+ (R04964, EC 1.1.1.100). Catalysed by 3-oxoacyl-[acyl-carrier protein] reductase: fabG, FOF60_09090, FOF60_15185.
19. (3R)-3-Hydroxydodecanoyl-[acyl-carrier protein] <=> trans-Dodec-2-enoyl-[acp]. (3R)-3-Hydroxydodecanoyl-[acyl-carrier protein] <=> trans-Dodec-2-enoyl-[acp] + H2O (R04965, EC 4.2.1.59). Catalysed by 3-hydroxyacyl-[acyl-carrier-protein] dehydratase: fabZ.
20. trans-Dodec-2-enoyl-[acp] <=> Dodecanoyl-[acyl-carrier protein]. Dodecanoyl-[acyl-carrier protein] + NAD+ <=> trans-Dodec-2-enoyl-[acp] + NADH + H+ (R04724, EC 1.3.1.9). Catalysed by enoyl-[acyl-carrier protein] reductase I: fabI; enoyl-[acyl-carrier protein] reductase II: FOF60_09410. Alternatively: Dodecanoyl-[acyl-carrier protein] + NADP+ <=> trans-Dodec-2-enoyl-[acp] + NADPH + H+ (R04725, EC 1.3.1.10, 1.3.1.104). Catalysed by enoyl-[acyl-carrier protein] reductase I: fabI; enoyl-[acyl-carrier protein] reductase III: fabL.
21. Dodecanoyl-[acyl-carrier protein] + Malonyl-[acyl-carrier protein] => 3-Oxotetradecanoyl-[acp]. Dodecanoyl-[acyl-carrier protein] + Malonyl-[acyl-carrier protein] <=> 3-Oxotetradecanoyl-[acp] + CO2 + Acyl-carrier protein (R04726, EC 2.3.1.179). Catalysed by 3-oxoacyl-[acyl-carrier-protein] synthase II: fabF.
22. 3-Oxotetradecanoyl-[acp] <=> (3R)-3-Hydroxytetradecanoyl-[acyl-carrier protein]. (3R)-3-Hydroxytetradecanoyl-[acyl-carrier protein] + NADP+ <=> 3-Oxotetradecanoyl-[acp] + NADPH + H+ (R04566, EC 1.1.1.100). Catalysed by 3-oxoacyl-[acyl-carrier protein] reductase: fabG, FOF60_09090, FOF60_15185.
23. (3R)-3-Hydroxytetradecanoyl-[acyl-carrier protein] <=> trans-Tetradec-2-enoyl-[acp]. (3R)-3-Hydroxytetradecanoyl-[acyl-carrier protein] <=> trans-Tetradec-2-enoyl-[acp] + H2O (R04568, EC 4.2.1.59). Catalysed by 3-hydroxyacyl-[acyl-carrier-protein] dehydratase: fabZ.
24. trans-Tetradec-2-enoyl-[acp] <=> Tetradecanoyl-[acp]. Tetradecanoyl-[acp] + NAD+ <=> trans-Tetradec-2-enoyl-[acp] + NADH + H+ (R04966, EC 1.3.1.9). Catalysed by enoyl-[acyl-carrier protein] reductase I: fabI; enoyl-[acyl-carrier protein] reductase II: FOF60_09410. Alternatively: Tetradecanoyl-[acp] + NADP+ <=> trans-Tetradec-2-enoyl-[acp] + NADPH + H+ (R04967, EC 1.3.1.10, 1.3.1.104). Catalysed by enoyl-[acyl-carrier protein] reductase I: fabI; enoyl-[acyl-carrier protein] reductase III: fabL.
25. Tetradecanoyl-[acp] + Malonyl-[acyl-carrier protein] => 3-Oxohexadecanoyl-[acp]. Tetradecanoyl-[acp] + Malonyl-[acyl-carrier protein] <=> 3-Oxohexadecanoyl-[acp] + CO2 + Acyl-carrier protein (R04968, EC 2.3.1.179). Catalysed by 3-oxoacyl-[acyl-carrier-protein] synthase II: fabF.
26. 3-Oxohexadecanoyl-[acp] <=> (3R)-3-Hydroxypalmitoyl-[acyl-carrier protein]. (3R)-3-Hydroxypalmitoyl-[acyl-carrier protein] + NADP+ <=> 3-Oxohexadecanoyl-[acp] + NADPH + H+ (R04543, EC 1.1.1.100). Catalysed by 3-oxoacyl-[acyl-carrier protein] reductase: fabG, FOF60_09090, FOF60_15185.
27. (3R)-3-Hydroxypalmitoyl-[acyl-carrier protein] <=> trans-Hexadec-2-enoyl-[acp]. (3R)-3-Hydroxypalmitoyl-[acyl-carrier protein] <=> trans-Hexadec-2-enoyl-[acp] + H2O (R04544, EC 4.2.1.59). Catalysed by 3-hydroxyacyl-[acyl-carrier-protein] dehydratase: fabZ.
28. trans-Hexadec-2-enoyl-[acp] <=> Hexadecanoyl-[acp]. Hexadecanoyl-[acp] + NAD+ <=> trans-Hexadec-2-enoyl-[acp] + NADH + H+ (R04969, EC 1.3.1.9). Catalysed by enoyl-[acyl-carrier protein] reductase I: fabI; enoyl-[acyl-carrier protein] reductase II: FOF60_09410. Alternatively: Hexadecanoyl-[acp] + NADP+ <=> trans-Hexadec-2-enoyl-[acp] + NADPH + H+ (R04970, EC 1.3.1.10, 1.3.1.104). Catalysed by enoyl-[acyl-carrier protein] reductase I: fabI; enoyl-[acyl-carrier protein] reductase III: fabL.

Fatty acid biosynthesis, initiation (module M00082, partly present):
1. Acetyl-CoA <=> Malonyl-CoA. ATP + Acetyl-CoA + HCO3- <=> ADP + Orthophosphate + Malonyl-CoA (R00742, EC 6.4.1.2). Catalysed by acetyl-CoA carboxylase, biotin carboxylase subunit: FOF60_08195, accC (FOF60_16840); acetyl-CoA carboxylase carboxyl transferase subunit alpha: accA (FOF60_18600); acetyl-CoA carboxylase carboxyl transferase subunit beta: accD (FOF60_18605).
2. Malonyl-CoA => Malonyl-[acyl-carrier protein]. Malonyl-CoA + Acyl-carrier protein <=> CoA + Malonyl-[acyl-carrier protein] (R01626, EC 2.3.1.39). Catalysed by [acyl-carrier-protein] S-malonyltransferase: fabD (FOF60_08570).
3. From the substrate of step 1: Acetyl-CoA => Acetyl-[acyl-carrier protein]. Reaction R01624. No gene is listed for this step.
4. Acetyl-[acyl-carrier protein] + Malonyl-[acyl-carrier protein] => Acetoacetyl-[acp]. Reaction R04355 (fabF), as in step 1 of module M00083.
Alternative to steps 3-4: Acetyl-CoA + Malonyl-[acyl-carrier protein] => Acetoacetyl-[acp]. Acetyl-CoA + Malonyl-[acyl-carrier protein] <=> Acetoacetyl-[acp] + CoA + CO2 (R10707, EC 2.3.1.180). Catalysed by 3-oxoacyl-[acyl-carrier-protein] synthase III: FOF60_06190, FOF60_06590.

Further reactions:
Hexadecanoic acid => Palmitoyl-CoA. ATP + Hexadecanoic acid + CoA <=> AMP + Palmitoyl-CoA + Diphosphate (R01280, EC 6.2.1.3). Catalysed by long-chain-fatty-acid---CoA ligase: FOF60_06050, FOF60_12280, FOF60_18375.
Acyl-[acyl-carrier protein] + Malonyl-[acyl-carrier protein] => 3-Oxoacyl-[acyl-carrier protein]. Acyl-[acyl-carrier protein] + Malonyl-[acyl-carrier protein] <=> 3-Oxoacyl-[acyl-carrier protein] + CO2 + Acyl-carrier protein (R02768, EC 2.3.1.179). Catalysed by 3-oxoacyl-[acyl-carrier-protein] synthase II: fabF.
3-Oxoacyl-[acyl-carrier protein] <=> (3R)-3-Hydroxyacyl-[acyl-carrier protein]. (3R)-3-Hydroxyacyl-[acyl-carrier protein] + NADP+ <=> 3-Oxoacyl-[acyl-carrier protein] + NADPH + H+ (R02767, EC 1.1.1.100). Catalysed by 3-oxoacyl-[acyl-carrier protein] reductase: fabG, FOF60_09090, FOF60_15185.
(3R)-3-Hydroxyacyl-[acyl-carrier protein] <=> trans-2,3-Dehydroacyl-[acyl-carrier protein]. (3R)-3-Hydroxyacyl-[acyl-carrier protein] <=> trans-2,3-Dehydroacyl-[acyl-carrier protein] + H2O (R10208, EC 4.2.1.59). Catalysed by 3-hydroxyacyl-[acyl-carrier-protein] dehydratase: fabZ.
trans-2,3-Dehydroacyl-[acyl-carrier protein] <=> Acyl-[acyl-carrier protein]. Acyl-[acyl-carrier protein] + NAD+ <=> trans-2,3-Dehydroacyl-[acyl-carrier protein] + NADH + H+ (R01403, EC 1.3.1.9). Catalysed by enoyl-[acyl-carrier protein] reductase I: fabI; enoyl-[acyl-carrier protein] reductase II: FOF60_09410.
trans-2,3-Dehydroacyl-[acyl-carrier protein] <=> Acyl-[acyl-carrier protein]. Acyl-[acyl-carrier protein] + NADP+ <=> trans-2,3-Dehydroacyl-[acyl-carrier protein] + NADPH + H+ (R01404, EC 1.3.1.10, 1.3.1.104). Catalysed by enoyl-[acyl-carrier protein] reductase I: fabI; enoyl-[acyl-carrier protein] reductase III: fabL.
Hexadecanoyl-[acp] + Malonyl-[acyl-carrier protein] => 3-Oxostearoyl-[acp]. Hexadecanoyl-[acp] + Malonyl-[acyl-carrier protein] <=> 3-Oxostearoyl-[acp] + Acyl-carrier protein + CO2 (R07762, EC 2.3.1.179). Catalysed by 3-oxoacyl-[acyl-carrier-protein] synthase II: fabF.
3-Oxostearoyl-[acp] <=> (3R)-3-Hydroxyoctadecanoyl-[acyl-carrier protein]. 3-Oxostearoyl-[acp] + NADPH + H+ <=> (3R)-3-Hydroxyoctadecanoyl-[acyl-carrier protein] + NADP+ (R07763, EC 1.1.1.100). Catalysed by 3-oxoacyl-[acyl-carrier protein] reductase: fabG, FOF60_09090, FOF60_15185.
(3R)-3-Hydroxyoctadecanoyl-[acyl-carrier protein] <=> (2E)-Octadecenoyl-[acp]. (3R)-3-Hydroxyoctadecanoyl-[acyl-carrier protein] <=> (2E)-Octadecenoyl-[acp] + H2O (R07764, EC 2.3.1.-, 4.2.1.-). Catalysed by 3-hydroxyacyl-[acyl-carrier-protein] dehydratase: fabZ.
(2E)-Octadecenoyl-[acp] <=> Octadecanoyl-[acyl-carrier protein]. (2E)-Octadecenoyl-[acp] + NADH + H+ <=> Octadecanoyl-[acyl-carrier protein] + NAD+ (R07765, EC 1.3.1.9). Catalysed by enoyl-[acyl-carrier protein] reductase I: fabI; enoyl-[acyl-carrier protein] reductase II: FOF60_09410.
Octadecanoyl-[acyl-carrier protein] => Oleoyl-[acyl-carrier protein]. Octadecanoyl-[acyl-carrier protein] + 2 Reduced ferredoxin + Oxygen + 2 H+ <=> Oleoyl-[acyl-carrier protein] + 2 Oxidized ferredoxin + 2 H2O (R03370, EC 1.14.19.2). Catalysed by acyl-[acyl-carrier protein] desaturase: FOF60_11760.
Hexadecanoyl-[acp] => Hexadecenoyl-[acyl-carrier protein]. Hexadecanoyl-[acp] + 2 Reduced ferredoxin + Oxygen + 2 H+ <=> Hexadecenoyl-[acyl-carrier protein] + 2 Oxidized ferredoxin + 2 H2O (R08161, EC 1.14.19.2). Catalysed by acyl-[acyl-carrier protein] desaturase: FOF60_11760.
Long-chain fatty acid => Long-chain acyl-CoA. ATP + Long-chain fatty acid + CoA <=> AMP + Diphosphate + Long-chain acyl-CoA (R00390, EC 6.2.1.3). Catalysed by long-chain-fatty-acid---CoA ligase: FOF60_06050, FOF60_12280, FOF60_18375.

Modules complete in this genome:
beta-Oxidation, acyl-CoA synthesis (M00086)
Fatty acid biosynthesis, elongation (M00083)
